One subsystem of 16bestgem Ascophyllum nodosum MALE, a genome-scale metabolic model of Ascophyllum nodosum: 6 reactions and 49 genes.

1. serotonin sulfotransferase
   serotonin + 3'-phosphoadenylyl-sulfate → adenosine 3',5'-bisphosphate + serotonin O-sulfate + H+  (cytosol)
   Genes: (A_nodosum_M_contig9241_3_1 and A_nodosum_M_contig8303_1_1 and A_nodosum_M_contig1383_5_4) or (A_nodosum_M_contig108_50_2 and A_nodosum_M_contig7433_1_1 and A_nodosum_M_contig8303_1_1 and A_nodosum_M_contig3587_10_2 and A_nodosum_M_contig9241_3_1 and A_nodosum_M_contig1383_5_4 and A_nodosum_M_contig668_19_2 and A_nodosum_M_contig668_11_6)

2. 5-Hydroxytryptamine:oxygen
   serotonin + dioxygen + H2O → 5-hydroxyindole acetaldehyde + ammonium + hydrogen peroxide  (cytosol)
   Genes: A_nodosum_M_contig549_10_1

3. 5-Hydroxyindoleacetaldehyde:NAD+ oxidoreductase
   5-hydroxyindole acetaldehyde + NAD+ + H2O → 5-hydroxyindole acetate + NADH + 2 H+  (cytosol)
   Genes: (A_nodosum_M_contig354_29_1 and A_nodosum_M_contig55_37_1) or (A_nodosum_M_contig1249_1_1 and A_nodosum_M_contig1385_7_1 and A_nodosum_M_contig111_24_2 and A_nodosum_M_contig78_26_1) or (A_nodosum_M_contig717_16_2) or (A_nodosum_M_contig6781_1_1 and A_nodosum_M_contig642_31_1) or (A_nodosum_M_contig187_14_3) or (A_nodosum_M_contig287_33_7) or (A_nodosum_M_contig1139_28_6) or (A_nodosum_M_contig354_29_1) or (A_nodosum_M_contig55_37_1) or (A_nodosum_M_contig751_26_17) or (A_nodosum_M_contig119_25_1) or (A_nodosum_M_contig93_43_1)

4. 5-hydroxytryptophol dehydrogenase
   5-hydroxyindole acetaldehyde + NADH + H+ → 5-hydroxytryptophol + NAD+  (cytosol)
   Genes: (A_nodosum_M_contig4134_10_7) or (A_nodosum_M_contig112_60_2) or (A_nodosum_M_contig1513_4_1 and A_nodosum_M_contig1915_4_8) or (A_nodosum_M_contig39_83_2)

5. 5-hydroxytryptophol sulfotransferase
   5-hydroxytryptophol + 3'-phosphoadenylyl-sulfate → adenosine 3',5'-bisphosphate + H+ + 5-hydroxytryptophol sulfate  (cytosol)
   Genes: (A_nodosum_M_contig108_50_2 and A_nodosum_M_contig7433_1_1 and A_nodosum_M_contig8303_1_1 and A_nodosum_M_contig3587_10_2 and A_nodosum_M_contig9241_3_1 and A_nodosum_M_contig1383_5_4 and A_nodosum_M_contig668_19_2 and A_nodosum_M_contig668_11_6) or (A_nodosum_M_contig9241_3_1 and A_nodosum_M_contig8303_1_1 and A_nodosum_M_contig1383_5_4)

6. 5-hydroxytryptophol UDP-glucuronosyltransferase
   UDP-α-D-glucuronate + 5-hydroxytryptophol → 5-hydroxytryptophol glucuronide + UDP + H+  (cytosol)
   Genes: (A_nodosum_M_contig40_11_4) or (A_nodosum_M_contig256_56_1) or (A_nodosum_M_contig181_16_1 and A_nodosum_M_contig421_5_2 and A_nodosum_M_contig1663_7_1 and A_nodosum_M_contig181_4_1) or (A_nodosum_M_contig79_53_1) or (A_nodosum_M_contig1860_9_4) or (A_nodosum_M_contig485_14_2) or (A_nodosum_M_contig2327_3_1 and A_nodosum_M_contig9353_1_1 and A_nodosum_M_contig338_32_4) or (A_nodosum_M_contig55_10_2) or (A_nodosum_M_contig2035_1_1) or (A_nodosum_M_contig2056_2_1) or (A_nodosum_M_contig79_59_1) or (A_nodosum_M_contig1951_1_1 and A_nodosum_M_contig38_52_1) or (A_nodosum_M_contig595_15_1) or (A_nodosum_M_contig7681_4_1)

Subsystem: serotonin degradation